Organism: Tepidibacter 8C15b, genome GCF_934924865.1 (Clostridia); 7 of 10 orthologous groups of one pathway present.

- ThrA, Homoserine dehydrogenase (COG0460; EC 1.1.1.3): M2214_RS06090 (WP_248483819.1, 446 aa), M2214_RS12175 (WP_248478649.1, 402 aa)
- MetA, Homoserine O-succinyltransferase (COG1897; EC 2.3.1.46): M2214_RS12180 (WP_248478651.1, 294 aa)
- MetC, Cystathionine gamma-synthase (COG0626; EC 2.5.1.48): M2214_RS07510 (WP_248484294.1, 384 aa), M2214_RS12555 (WP_248478946.1, 400 aa)
- MET17, O-acetylhomoserine sulfhydrylase (COG2873; EC 2.5.1.49): M2214_RS12170 (WP_248478640.1, 426 aa)
- MetH1, Methionine synthase I (cobalamin-dependent), methyltransferase domain (COG0646; EC 2.1.1.13): M2214_RS01920 (WP_248482196.1, 790 aa)
- MetH2, Methionine synthase I, cobalamin-binding domain (COG1410; EC 2.1.1.13): M2214_RS01240 (WP_248481905.1, 265 aa), M2214_RS01920 (WP_248482196.1, 790 aa), M2214_RS03260 (WP_248482781.1, 261 aa)
- MetK, S-adenosylmethionine synthetase (COG0192; EC 2.5.1.6): M2214_RS00650 (WP_248481653.1, 394 aa)
Not found in this genome: MET2 (COG2021), MetE (COG0620), MetK2 (COG1812)

Pathway or system: Methionine biosynthesis.
